One subsystem of EMBL GEMs Rhodanobacter denitrificans 2APBS1, a genome-scale metabolic model of Rhodanobacter denitrificans 2APBS1: 51 reactions and 25 genes.
The model file names no subsystems; reactions are grouped by the subsystem or pathway that their identifiers have in BiGG, VMH, KEGG or MetaCyc, so a group may be only a fragment of its pathway.

reaction | equation | compartment | EC | gene rule | PMID
Acyl-CoA dehydrogenase (butanoyl-CoA) | Butanoyl-CoA + Flavin adenine dinucleotide oxidized <=> Crotonoyl-CoA + Flavin adenine dinucleotide reduced | cytosol | 1.3.99.3 | WP_015446822.1 or WP_015447061.1 or LRK52_RS06385 [WP_015447264_1] or WP_015448676.1 | -
3-hydroxyacyl-CoA dehydratase (3-hydroxybutanoyl-CoA) | (S)-3-Hydroxybutanoyl-CoA <=> Crotonoyl-CoA + H2O | cytosol | 4.2.1.55 | WP_015447654.1 or WP_015448004.1 or WP_015448199.1 | -
Acyl-CoA dehydrogenase (hexanoyl-CoA) | Flavin adenine dinucleotide oxidized + Hexanoyl-CoA (n-C6:0CoA) <=> Flavin adenine dinucleotide reduced + Trans-Hex-2-enoyl-CoA | cytosol | 1.3.99.3 | WP_015446822.1 or WP_015447061.1 or LRK52_RS06385 [WP_015447264_1] or WP_015448676.1 | -
3-hydroxyacyl-CoA dehydratase (3-hydroxyhexanoyl-CoA) | (S)-3-Hydroxyhexanoyl-CoA <=> H2O + Trans-Hex-2-enoyl-CoA | cytosol | 4.2.1.74 | WP_015447654.1 or WP_015448004.1 or WP_015448199.1 | -
Acyl-CoA dehydrogenase (octanoyl-CoA) | Flavin adenine dinucleotide oxidized + Octanoyl-CoA (n-C8:0CoA) <=> Flavin adenine dinucleotide reduced + Trans-Oct-2-enoyl-CoA | cytosol | 1.3.99.3 | WP_015446822.1 or WP_015447061.1 or LRK52_RS06385 [WP_015447264_1] or WP_015448676.1 | -
3-hydroxyacyl-CoA dehydratase (3-hydroxyoctanoyl-CoA) | (S)-3-Hydroxyoctanoyl-CoA <=> H2O + Trans-Oct-2-enoyl-CoA | cytosol | 4.2.1.74 | WP_015447654.1 or WP_015448004.1 or WP_015448199.1 | -
Acyl-CoA dehydrogenase (dodecanoyl-CoA) | Dodecanoyl-CoA (n-C12:0CoA) + Flavin adenine dinucleotide oxidized => Trans-Dodec-2-enoyl-CoA + Flavin adenine dinucleotide reduced | cytosol | 1.3.99.3 | WP_015446822.1 or WP_015447061.1 or LRK52_RS06385 [WP_015447264_1] or WP_015448676.1 | -
3-hydroxyacyl-CoA dehydratase (3-hydroxydodecanoyl-CoA) | (S)-3-Hydroxydodecanoyl-CoA <=> Trans-Dodec-2-enoyl-CoA + H2O | cytosol | 4.2.1.74 | WP_015447654.1 or WP_015448004.1 or WP_015448199.1 | -
Acyl-CoA dehydrogenase (tetradecanoyl-CoA) | Flavin adenine dinucleotide oxidized + Tetradecanoyl-CoA (n-C14:0CoA) <=> Flavin adenine dinucleotide reduced + Trans-Tetradec-2-enoyl-CoA | cytosol | 1.3.99.3 | WP_015446822.1 or WP_015447061.1 or LRK52_RS06385 [WP_015447264_1] or WP_015448676.1 | -
3-cis-2-trans-enoyl-CoA isomerase | Tetradecenoyl-CoA (n-C14:1CoA) <=> Trans-Tetradec-2-enoyl-CoA | cytosol | 5.3.3.8 | WP_015448199.1 or WP_015448485.1 | -
3-hydroxyacyl-CoA dehydratase (3-hydroxytetradecanoyl-CoA) | (S)-3-Hydroxytetradecanoyl-CoA <=> H2O + Trans-Tetradec-2-enoyl-CoA | cytosol | 4.2.1.74 | WP_015447654.1 or WP_015448004.1 or WP_015448199.1 | -
Acyl-CoA dehydrogenase (octadecanoyl-CoA) | Flavin adenine dinucleotide oxidized + Stearoyl-CoA (n-C18:0CoA) <=> Flavin adenine dinucleotide reduced + Trans-Octadec-2-enoyl-CoA | cytosol | - | WP_015446822.1 or WP_015447061.1 or LRK52_RS06385 [WP_015447264_1] or WP_015448676.1 | -
3-cis-2-trans-enoyl-CoA isomerase | Octadecenoyl-CoA (n-C18:1CoA) <=> Trans-Octadec-2-enoyl-CoA | cytosol | 5.3.3.8 | WP_015448199.1 or WP_015448485.1 | -
3-hydroxyacyl-CoA dehydratase (3-hydroxyoctadecanoyl-CoA) | (S)-3-Hydroxyoctadecanoyl-CoA <=> H2O + Trans-Octadec-2-enoyl-CoA | cytosol | 4.2.1.134 | WP_015448004.1 or WP_015448199.1 | -
3-cis-2-trans-enoyl-CoA isomerase | Hexadecenoyl-CoA (n-C16:1CoA) <=> Trans-Hexadec-2-enoyl-CoA | cytosol | 5.3.3.8 | WP_015448199.1 or WP_015448485.1 | -
Acyl-CoA dehydrogenase (hexadecanoyl-CoA) | Flavin adenine dinucleotide oxidized + Palmitoyl-CoA (n-C16:0CoA) <=> Flavin adenine dinucleotide reduced + Trans-Hexadec-2-enoyl-CoA | cytosol | 1.3.99.3 | WP_015446822.1 or WP_015447061.1 or LRK52_RS06385 [WP_015447264_1] or WP_015448676.1 | -
3-hydroxyacyl-CoA dehydratase (3-hydroxyhexadecanoyl-CoA) | (S)-3-Hydroxyhexadecanoyl-CoA <=> H2O + Trans-Hexadec-2-enoyl-CoA | cytosol | 4.2.1.74 | WP_015447654.1 or WP_015448004.1 or WP_015448199.1 | -
Acetyl-CoA C-acetyltransferase | 2 Acetyl-CoA <=> Acetoacetyl-CoA + Coenzyme A | cytosol | 2.3.1.9 | WP_007508344.1 or WP_015446959.1 or WP_015449146.1 | -
3-hydroxyacyl-CoA dehydrogenase (acetoacetyl-CoA) | Acetoacetyl-CoA + H+ + Nicotinamide adenine dinucleotide - reduced <=> (S)-3-Hydroxybutanoyl-CoA + Nicotinamide adenine dinucleotide | cytosol | 1.1.1.35 | WP_015447654.1 or WP_015448004.1 | -
3-hydroxyacyl-CoA dehydrogenase (acetoacetyl-CoA) | (S)-3-Hydroxybutanoyl-CoA + Nicotinamide adenine dinucleotide => Acetoacetyl-CoA + H+ + Nicotinamide adenine dinucleotide - reduced | cytosol | 1.1.1.35 | WP_015447234.1 or WP_015448004.1 or WP_015448485.1 | -
3-ketoacyl-CoA thiolase | Acetoacetyl-CoA + Coenzyme A => 2 Acetyl-CoA | cytosol | 2.3.1.9 | WP_015448186.1 or WP_015449146.1 | -
Acetyl-CoA C-acyltransferase (butanoyl-CoA) (r) | Acetyl-CoA + Butanoyl-CoA <=> 3-Oxohexanoyl-CoA + Coenzyme A | cytosol | 2.3.1.9 | WP_007508344.1 or WP_015449146.1 | -
3-hydroxyacyl-CoA dehydrogenase (3-oxohexanoyl-CoA) | 3-Oxohexanoyl-CoA + H+ + Nicotinamide adenine dinucleotide - reduced <=> (S)-3-Hydroxyhexanoyl-CoA + Nicotinamide adenine dinucleotide | cytosol | 1.1.1.35 | WP_015447654.1 or WP_015448004.1 | -
3-hydroxyacyl-CoA dehydrogenase (3-oxohexanoyl-CoA) | (S)-3-Hydroxyhexanoyl-CoA + Nicotinamide adenine dinucleotide => 3-Oxohexanoyl-CoA + H+ + Nicotinamide adenine dinucleotide - reduced | cytosol | 1.1.1.35 | WP_015447234.1 or WP_015448004.1 or WP_015448485.1 | -
Acetyl-CoA C-acyltransferase (hexanoyl-CoA) (r) | Acetyl-CoA + Hexanoyl-CoA (n-C6:0CoA) <=> 3-Oxooctanoyl-CoA + Coenzyme A | cytosol | 2.3.1.9 | WP_007508344.1 or WP_015449146.1 | -
3-hydroxyacyl-CoA dehydrogenase (3-oxooctanoyl-CoA) | 3-Oxooctanoyl-CoA + H+ + Nicotinamide adenine dinucleotide - reduced <=> (S)-3-Hydroxyoctanoyl-CoA + Nicotinamide adenine dinucleotide | cytosol | 1.1.1.35 | WP_015447654.1 or WP_015448004.1 | -
3-hydroxyacyl-CoA dehydrogenase (3-oxooctanoyl-CoA) | (S)-3-Hydroxyoctanoyl-CoA + Nicotinamide adenine dinucleotide => 3-Oxooctanoyl-CoA + H+ + Nicotinamide adenine dinucleotide - reduced | cytosol | 1.1.1.35 | WP_015447234.1 or WP_015448004.1 or WP_015448485.1 | -
Acetyl-CoA C-acyltransferase (octanoyl-CoA) (r) | Acetyl-CoA + Octanoyl-CoA (n-C8:0CoA) <=> 3-Oxodecanoyl-CoA + Coenzyme A | cytosol | 2.3.1.9 | WP_007508344.1 or WP_015449146.1 | -
3-hydroxyacyl-CoA dehydrogenase (3-oxodecanoyl-CoA) | 3-Oxodecanoyl-CoA + H+ + Nicotinamide adenine dinucleotide - reduced <=> (S)-3-Hydroxydecanoyl-CoA + Nicotinamide adenine dinucleotide | cytosol | 1.1.1.35 | WP_015447654.1 or WP_015448004.1 | -
3-hydroxyacyl-CoA dehydratase (3-hydroxydecanoyl-CoA) | (S)-3-Hydroxydecanoyl-CoA <=> Trans-Dec-2-enoyl-CoA + H2O | cytosol | 4.2.1.74 | WP_015447654.1 or WP_015448004.1 or WP_015448199.1 | -
Acyl-CoA dehydrogenase (decanoyl-CoA) | Decanoyl-CoA (n-C10:0CoA) + Flavin adenine dinucleotide oxidized <=> Trans-Dec-2-enoyl-CoA + Flavin adenine dinucleotide reduced | cytosol | 1.3.99.3 | WP_015446822.1 or WP_015447061.1 or LRK52_RS06385 [WP_015447264_1] or WP_015448676.1 | -
3-hydroxyacyl-CoA dehydrogenase (3-oxodecanoyl-CoA) | (S)-3-Hydroxydecanoyl-CoA + Nicotinamide adenine dinucleotide => 3-Oxodecanoyl-CoA + H+ + Nicotinamide adenine dinucleotide - reduced | cytosol | 1.1.1.35 | WP_015447234.1 or WP_015448004.1 or WP_015448485.1 | -
Acetyl-CoA C-acyltransferase (dodecanoyl-CoA) (r) | Acetyl-CoA + Dodecanoyl-CoA (n-C12:0CoA) <=> 3-Oxotetradecanoyl-CoA + Coenzyme A | cytosol | 2.3.1.9 | WP_007508344.1 or WP_015449146.1 | -
3-hydroxyacyl-CoA dehydrogenase (3-oxotetradecanoyl-CoA) | 3-Oxotetradecanoyl-CoA + H+ + Nicotinamide adenine dinucleotide - reduced <=> (S)-3-Hydroxytetradecanoyl-CoA + Nicotinamide adenine dinucleotide | cytosol | 1.1.1.35 | WP_015447654.1 or WP_015448004.1 | -
3-hydroxyacyl-CoA dehydrogenase (3-oxotetradecanoyl-CoA) | (S)-3-Hydroxytetradecanoyl-CoA + Nicotinamide adenine dinucleotide => 3-Oxotetradecanoyl-CoA + H+ + Nicotinamide adenine dinucleotide - reduced | cytosol | 1.1.1.35 | WP_015447234.1 or WP_015448004.1 or WP_015448485.1 | -
Acetyl-CoA C-acyltransferase (tetradecanoyl-CoA) (r) | Acetyl-CoA + Tetradecanoyl-CoA (n-C14:0CoA) <=> 3-Oxohexadecanoyl-CoA + Coenzyme A | cytosol | 2.3.1.9 | WP_007508344.1 or WP_015449146.1 | -
3-hydroxyacyl-CoA dehydrogenase (3-oxohexadecanoyl-CoA) | 3-Oxohexadecanoyl-CoA + H+ + Nicotinamide adenine dinucleotide - reduced <=> (S)-3-Hydroxyhexadecanoyl-CoA + Nicotinamide adenine dinucleotide | cytosol | 1.1.1.35 | WP_015447654.1 or WP_015448004.1 | -
3-hydroxyacyl-CoA dehydrogenase (3-oxohexadecanoyl-CoA) | (S)-3-Hydroxyhexadecanoyl-CoA + Nicotinamide adenine dinucleotide => 3-Oxohexadecanoyl-CoA + H+ + Nicotinamide adenine dinucleotide - reduced | cytosol | 1.1.1.35 | WP_015447234.1 or WP_015448004.1 or WP_015448485.1 | -
Acetyl-CoA acyltransferase (hexadecanoyl-CoA), (r) | 3-Oxooctadecanoyl-CoA + Coenzyme A <=> Acetyl-CoA + Palmitoyl-CoA (n-C16:0CoA) | cytosol | - | WP_015449146.1 | -
Acetyl-CoA carboxylase | Acetyl-CoA + ATP + Bicarbonate => ADP + H+ + Malonyl-CoA + Phosphate | cytosol | 6.4.1.2 | WP_007512971.1 and accC [WP_007514140_1] and accB [WP_015446611_1] and WP_015447098.1 | -
Malonyl-CoA-ACP transacylase | Acyl carrier protein + Malonyl-CoA <=> Coenzyme A + Malonyl-[acyl-carrier protein] | cytosol | 2.3.1.86 | WP_015447403.1 or (acpP [WP_007513179_1] and WP_015447403.1) | -
Beta-ketoacyl-ACP synthase | Acetyl-ACP + H+ + Malonyl-[acyl-carrier protein] => Acyl carrier protein + Acetoacetyl-ACP + CO2 | cytosol | 2.3.1.86 | LRK52_RS07255 [WP_007513173_1] or fabF [WP_007513180_1] or WP_015447137.1 or WP_015448448.1 or WP_015449069.1 | -
Acetyl-CoA ACP transacylase | Acyl carrier protein + Acetyl-CoA <=> Acetyl-ACP + Coenzyme A | cytosol | 2.3.1.86 | LRK52_RS07255 [WP_007513173_1] or WP_015447137.1 or WP_015448448.1 or WP_015449069.1 or (LRK52_RS07255 [WP_007513173_1] and acpP [WP_007513179_1]) | -
Beta-ketoacyl-ACP synthase (2) | Acetyl-CoA + H+ + Malonyl-[acyl-carrier protein] => Acetoacetyl-ACP + CO2 + Coenzyme A | cytosol | 2.3.1.180 | LRK52_RS07255 [WP_007513173_1] or WP_015447137.1 or WP_015449069.1 | -
3-hydroxy-myristoyl-ACP synthesis | Dodecanoyl-ACP (n-C12:0ACP) + 2 H+ + Malonyl-[acyl-carrier protein] + Nicotinamide adenine dinucleotide phosphate - reduced => (R)-3-Hydroxytetradecanoyl-[acyl-carrier protein] + Acyl carrier protein + CO2 + Nicotinamide adenine dinucleotide phosphate | cytosol | - | (fabF [WP_007513180_1] and WP_015447404.1) or (WP_015447404.1 and WP_015448448.1) | -
Malonyl-ACP decarboxylase | H+ + Malonyl-[acyl-carrier protein] => Acetyl-ACP + CO2 | cytosol | 4.1.1.87 | LRK52_RS07255 [WP_007513173_1] or WP_015447137.1 or WP_015448448.1 or WP_015449069.1 | -
Acetyl-CoA C-acyltransferase (decanoyl-CoA) (r) | 3-Oxododecanoyl-CoA + Coenzyme A => Acetyl-CoA + Decanoyl-CoA (n-C10:0CoA) | cytosol | 2.3.1.9 | WP_007508344.1 or WP_015449146.1 | -
3-hydroxyacyl-CoA dehydrogenase (3-oxododecanoyl-CoA) | 3-Oxododecanoyl-CoA + H+ + Nicotinamide adenine dinucleotide - reduced <=> (S)-3-Hydroxydodecanoyl-CoA + Nicotinamide adenine dinucleotide | cytosol | 1.1.1.35 | WP_015447654.1 or WP_015448004.1 | -
3-hydroxyacyl-CoA dehydrogenase (3-oxododecanoyl-CoA) | (S)-3-Hydroxydodecanoyl-CoA + Nicotinamide adenine dinucleotide => 3-Oxododecanoyl-CoA + H+ + Nicotinamide adenine dinucleotide - reduced | cytosol | 1.1.1.35 | WP_015447234.1 or WP_015448004.1 or WP_015448485.1 | -
3-hydroxyacyl-CoA dehydrogenase (3-oxooctadecanoyl-CoA), peroxisomal | 3-Oxooctadecanoyl-CoA + H+ + Nicotinamide adenine dinucleotide - reduced <=> (S)-3-Hydroxyoctadecanoyl-CoA + Nicotinamide adenine dinucleotide | cytosol | 1.1.1.35 | WP_015448004.1 | -
3-hydroxyacyl-CoA dehydrogenase (3-oxooctadecanoyl-CoA) | (S)-3-Hydroxyoctadecanoyl-CoA + Nicotinamide adenine dinucleotide => 3-Oxooctadecanoyl-CoA + H+ + Nicotinamide adenine dinucleotide - reduced | cytosol | 1.1.1.35 | WP_015448004.1 or WP_015448485.1 | -

Genes: WP_007508344.1, WP_015446959.1, WP_015449146.1, WP_007512971.1, accC, accB, WP_015447098.1, WP_015446822.1, WP_015447061.1, LRK52_RS06385, WP_015448676.1, LRK52_RS07255, WP_015447137.1, WP_015448448.1, WP_015449069.1, acpP, WP_015448199.1, WP_015448485.1, WP_015447654.1, WP_015448004.1, WP_015447234.1, fabF, WP_015447404.1, WP_015448186.1, WP_015447403.1

Subsystem: Membrane Lipid Metabolism